Gut microbiome atlas model msp_0260: Vitamin B6 metabolism
Organism: Prevotella lascolaii (metagenomic species pangenome msp_0260)
11 reactions.
The model file names no subsystems; reactions are grouped by the subsystem or pathway that their identifiers have in BiGG, VMH, KEGG or MetaCyc, so a group may be only a fragment of its pathway.

- H2O + O2 + PM => NH3 + H2O2 + Pyridoxal in the cytosol. Pyridoxamine:oxygen oxidoreductase (deaminating) (EC 1.4.3.5), no gene assigned.
- ATP + Pyridoxal => ADP + Pyridoxal phosphate in the cytosol. ATP:pyridoxal 5'-phosphotransferase (EC 2.7.1.35), no gene assigned.
- O2 + Pyridoxol => H2O2 + Pyridoxal in the cytosol. Pyridoxine:oxygen oxidoreductase (deaminating) (EC 1.1.3.12, 1.4.3.5), no gene assigned.
- ATP + Pyridoxol => ADP + Pyridoxine phosphate in the cytosol. ATP:pyridoxal 5'-phosphotransferase (EC 2.7.1.35), no gene assigned.
- O2 + Pyridoxine phosphate => Pyridoxal phosphate + H2O2 in the cytosol. Pyridoxine 5-phosphate:oxygen oxidoreductase (deaminating) (EC 1.4.3.5), no gene assigned.
- ATP + PM => ADP + Pyridoxamine phosphate in the cytosol. ATP:pyridoxal 5'-phosphotransferase (EC 2.7.1.35), no gene assigned.
- H2O + O2 + Pyridoxamine phosphate => NH3 + Pyridoxal phosphate + H2O2 in the cytosol. Pyridoxamine-5'-phosphate:oxygen oxidoreductase (deaminating) (EC 1.4.3.5), no gene assigned.
- 2-Oxoglutarate + 4-(Phosphonooxy)-threonine <=> L-Glutamate + 2-Oxo-3-hydroxy-4-phosphobutanoate in the cytosol. O-Phospho-4-hydroxy-L-threonine:2-oxoglutarate aminotransferase (EC 2.6.1.52), no gene assigned.
- H2O + 4-(Phosphonooxy)-threonine => Phosphate + H+ + 4-Hydroxy-L-threonine in the cytosol. O-Phospho-4-hydroxy-L-threonine phospho-lyase (adding water) (EC 4.2.3.1), no gene assigned.
- NAD + 4-(Phosphonooxy)-threonine <=> NADH + H+ + 2-Amino-3-oxo-4-phosphonooxybutyrate in the cytosol. NAD-dependent threonine 4-phosphate dehydrogenase (EC 1.1.1.262), no gene assigned.
- H+ + 2-Amino-3-oxo-4-phosphonooxybutyrate => CO2 + 3-Amino-2-oxopropyl phosphate in the cytosol. rxn05116, no gene assigned.